IMP biosynthesis via de novo pathway in Mesorhizobium hungaricum

Class: Purine metabolism. Proteins placed by automatic annotation (unreviewed entries).

Sub-pathway: IMP from 5-formamido-1-(5-phospho-D-ribosyl)imidazole-4-carboxamide
Step 1 of 1: IMP cyclohydrolase (EC 3.5.4.10); phosphoribosylaminoimidazolecarboxamide formyltransferase (EC 2.1.2.3). Genes: purH (QV13_27740, A0A1C2DEY6)
  IMP + H2O = 5-formamido-1-(5-phospho-D-ribosyl)imidazole-4-carboxamide [RHEA:18445]
  (6R)-10-formyltetrahydrofolate + 5-amino-1-(5-phospho-beta-D-ribosyl)imidazole-4-carboxamide = 5-formamido-1-(5-phospho-D-ribosyl)imidazole-4-carboxamide + (6S)-5,6,7,8-tetrahydrofolate [RHEA:22192]

Sub-pathway: N(1)-(5-phospho-D-ribosyl)glycinamide from 5-phospho-alpha-D-ribose 1-diphosphate
Step 1 of 2: amidophosphoribosyltransferase (EC 2.4.2.14). Genes: purF (QV13_19565, A0A1C2DIP4)
  5-phospho-beta-D-ribosylamine + L-glutamate + diphosphate = 5-phospho-alpha-D-ribose 1-diphosphate + L-glutamine + H2O [RHEA:14905]
Step 2 of 2: phosphoribosylamine--glycine ligase (EC 6.3.4.13). Genes: purD (QV13_21140, A0A1C2DJH8)
  5-phospho-beta-D-ribosylamine + glycine + ATP = N(1)-(5-phospho-beta-D-ribosyl)glycinamide + ADP + phosphate + H(+) [RHEA:17453]

Sub-pathway: N(2)-formyl-N(1)-(5-phospho-D-ribosyl)glycinamide from N(1)-(5-phospho-D-ribosyl)glycinamide (10-formyl THF route)
Step 1 of 1: phosphoribosylglycinamide formyltransferase 1 (EC 2.1.2.2). Genes: purN (QV13_13300, A0A1C2DSG3)
  N(1)-(5-phospho-beta-D-ribosyl)glycinamide + (6R)-10-formyltetrahydrofolate = N(2)-formyl-N(1)-(5-phospho-beta-D-ribosyl)glycinamide + (6S)-5,6,7,8-tetrahydrofolate + H(+) [RHEA:15053]

Sub-pathway: 5-amino-1-(5-phospho-D-ribosyl)imidazole from N(2)-formyl-N(1)-(5-phospho-D-ribosyl)glycinamide
Step 1 of 2: phosphoribosylformylglycinamidine synthase (EC 6.3.5.3). Genes: purS (QV13_18950, A0A1C2DII2), purL (QV13_18990, A0A1C2DIP0)
  N(2)-formyl-N(1)-(5-phospho-beta-D-ribosyl)glycinamide + L-glutamine + ATP + H2O = 2-formamido-N(1)-(5-O-phospho-beta-D-ribosyl)acetamidine + L-glutamate + ADP + phosphate + H(+) [RHEA:17129]
Step 1 of 2: phosphoribosylformylglycinamidine synthase (EC 6.3.5.3); glutaminase (EC 3.5.1.2). Genes: purQ (QV13_18955, A0A1C2DIF7)
  N(2)-formyl-N(1)-(5-phospho-beta-D-ribosyl)glycinamide + L-glutamine + ATP + H2O = 2-formamido-N(1)-(5-O-phospho-beta-D-ribosyl)acetamidine + L-glutamate + ADP + phosphate + H(+) [RHEA:17129]
  L-glutamine + H2O = L-glutamate + NH4(+) [RHEA:15889]
Step 2 of 2: phosphoribosylformylglycinamidine cyclo-ligase (EC 6.3.3.1). Genes: purM (QV13_13305, A0A1C2DSE7)
  2-formamido-N(1)-(5-O-phospho-beta-D-ribosyl)acetamidine + ATP = 5-amino-1-(5-phospho-beta-D-ribosyl)imidazole + ADP + phosphate + H(+) [RHEA:23032]

Sub-pathway: 5-amino-1-(5-phospho-D-ribosyl)imidazole-4-carboxylate from 5-amino-1-(5-phospho-D-ribosyl)imidazole (N5-CAIR route)
Step 1 of 2: 5-(carboxyamino)imidazole ribonucleotide synthase (EC 6.3.4.18). Genes: purK (QV13_29105, A0A1C2DGG3)
  5-amino-1-(5-phospho-beta-D-ribosyl)imidazole + hydrogencarbonate + ATP = 5-carboxyamino-1-(5-phospho-D-ribosyl)imidazole + ADP + phosphate + 2 H(+) [RHEA:19317]
Step 2 of 2: 5-(carboxyamino)imidazole ribonucleotide mutase (EC 5.4.99.18). Genes: purE (QV13_29110, A0A1C2DGM1)
  5-carboxyamino-1-(5-phospho-D-ribosyl)imidazole + H(+) = 5-amino-1-(5-phospho-D-ribosyl)imidazole-4-carboxylate [RHEA:13193]

Sub-pathway: 5-amino-1-(5-phospho-D-ribosyl)imidazole-4-carboxamide from 5-amino-1-(5-phospho-D-ribosyl)imidazole-4-carboxylate
Step 1 of 2: phosphoribosylaminoimidazolesuccinocarboxamide synthase (EC 6.3.2.6). Genes: purC (QV13_18945, A0A1C2DIQ8)
  5-amino-1-(5-phospho-D-ribosyl)imidazole-4-carboxylate + L-aspartate + ATP = (2S)-2-[5-amino-1-(5-phospho-beta-D-ribosyl)imidazole-4-carboxamido]succinate + ADP + phosphate + 2 H(+) [RHEA:22628]
Step 2 of 2: adenylosuccinate lyase (EC 4.3.2.2). Genes: QV13_18910 (A0A1C2DIE3)
  N(6)-(1,2-dicarboxyethyl)-AMP = fumarate + AMP [RHEA:16853]
  (2S)-2-[5-amino-1-(5-phospho-beta-D-ribosyl)imidazole-4-carboxamido]succinate = 5-amino-1-(5-phospho-beta-D-ribosyl)imidazole-4-carboxamide + fumarate [RHEA:23920]
